Organism: Pandoraea captiosa. Proteins placed by automatic annotation (unreviewed entries).

Member: apolipoprotein N-acyltransferase (EC 2.3.1.269). Genes: lnt (PCA31118_02600, A0A5E5A1I0)
  N-terminal S-1,2-diacyl-sn-glyceryl-L-cysteinyl-[lipoprotein] + a glycerophospholipid = N-acyl-S-1,2-diacyl-sn-glyceryl-L-cysteinyl-[lipoprotein] + a 2-acyl-sn-glycero-3-phospholipid + H(+) [RHEA:48228]

Pathway: lipoprotein biosynthesis (N-acyl transfer) (protein modification) in Pandoraea captiosa.
